# Glycolysis / Gluconeogenesis - Spongiibacter sp. IMCC21906
KEGG pathway spoi00010
Organism: Spongiibacter sp. IMCC21906 (Prokaryotes > Bacteria > other Gammaproteobacteria > Spongiibacter)
Genes are placed on KEGG's reference pathway by orthology. The organism may not use every step.
Class: Metabolism > Carbohydrate metabolism

Glycolysis is the process of converting glucose into pyruvate and generating small amounts of ATP (energy) and NADH (reducing power). It is a central pathway that produces important precursor metabolites: six-carbon compounds of glucose-6P and fructose-6P and three-carbon compounds of glycerone-P, glyceraldehyde-3P, glycerate-3P, phosphoenolpyruvate, and pyruvate. Acetyl-CoA, another important precursor metabolite, is produced by oxidative decarboxylation of pyruvate. When the enzyme genes of this pathway are examined in completely sequenced genomes, the reaction steps of three-carbon compounds from glycerone-P to pyruvate form a conserved core module, which is found in almost all organisms and which sometimes contains operon structures in bacterial genomes. Gluconeogenesis is a synthesis pathway of glucose from noncarbohydrate precursors. It is essentially a reversal of glycolysis with minor variations of alternative paths.

## Gluconeogenesis, oxaloacetate => fructose-6P (module M00003, complete in this genome)
1) Oxaloacetate => Phosphoenolpyruvate. ATP + Oxaloacetate <=> ADP + Phosphoenolpyruvate + CO2 (R00341, EC 4.1.1.49). Catalysed by phosphoenolpyruvate carboxykinase (ATP): IMCC21906_00582.
2) Phosphoenolpyruvate <=> 2-Phospho-D-glycerate. 2-Phospho-D-glycerate <=> Phosphoenolpyruvate + H2O (R00658, EC 4.2.1.11). Catalysed by enolase 1/2/3: IMCC21906_01894.
3) 2-Phospho-D-glycerate <=> 3-Phospho-D-glycerate (R01518, EC 5.4.2.12). Catalysed by 2,3-bisphosphoglycerate-independent phosphoglycerate mutase: IMCC21906_00824.
4) 3-Phospho-D-glycerate <=> 3-Phospho-D-glyceroyl phosphate. ATP + 3-Phospho-D-glycerate <=> ADP + 3-Phospho-D-glyceroyl phosphate (R01512, EC 2.7.2.3). Catalysed by phosphoglycerate kinase: IMCC21906_00767.
5) 3-Phospho-D-glyceroyl phosphate <=> D-Glyceraldehyde 3-phosphate. D-Glyceraldehyde 3-phosphate + Orthophosphate + NAD+ <=> 3-Phospho-D-glyceroyl phosphate + NADH + H+ (R01061, EC 1.2.1.12). Catalysed by glyceraldehyde 3-phosphate dehydrogenase (phosphorylating): IMCC21906_02055.
6) D-Glyceraldehyde 3-phosphate <=> Glycerone phosphate (R01015, EC 5.3.1.1). Catalysed by triosephosphate isomerase (TIM): IMCC21906_03126.
7) Glycerone phosphate + D-Glyceraldehyde 3-phosphate <=> D-Fructose 1,6-bisphosphate. D-Fructose 1,6-bisphosphate <=> Glycerone phosphate + D-Glyceraldehyde 3-phosphate (R01068, EC 4.1.2.13). Catalysed by fructose-bisphosphate aldolase, class II: IMCC21906_00768.
8) D-Fructose 1,6-bisphosphate => D-Fructose 6-phosphate. D-Fructose 1,6-bisphosphate + H2O <=> D-Fructose 6-phosphate + Orthophosphate (R00762, EC 3.1.3.11). Catalysed by fructose-1,6-bisphosphatase I: IMCC21906_00749.

## Pyruvate oxidation, pyruvate => acetyl-CoA (module M00307, complete in this genome)
1) Pyruvate + Thiamin diphosphate => 2-(alpha-Hydroxyethyl)thiamine diphosphate. Pyruvate + Thiamin diphosphate <=> 2-(alpha-Hydroxyethyl)thiamine diphosphate + CO2 (R00014, EC 1.2.4.1). Catalysed by pyruvate dehydrogenase E1 component: IMCC21906_02680.
2) 2-(alpha-Hydroxyethyl)thiamine diphosphate + Enzyme N6-(lipoyl)lysine <=> [Dihydrolipoyllysine-residue acetyltransferase] S-acetyldihydrolipoyllysine + Thiamin diphosphate (R03270, EC 1.2.4.1). Catalysed by pyruvate dehydrogenase E1 component: IMCC21906_02680.
3) [Dihydrolipoyllysine-residue acetyltransferase] S-acetyldihydrolipoyllysine <=> Acetyl-CoA + Enzyme N6-(dihydrolipoyl)lysine. Acetyl-CoA + Enzyme N6-(dihydrolipoyl)lysine <=> CoA + [Dihydrolipoyllysine-residue acetyltransferase] S-acetyldihydrolipoyllysine (R02569, EC 2.3.1.12). Catalysed by pyruvate dehydrogenase E2 component (dihydrolipoyllysine-residue acetyltransferase): IMCC21906_02679.
Alternative to steps 1-3: Pyruvate => Acetyl-CoA. Pyruvate + CoA + NAD+ <=> Acetyl-CoA + CO2 + NADH + H+ (R00209, EC 1.2.1.104). Catalysed by pyruvate dehydrogenase E1 component: IMCC21906_02680; dihydrolipoyl dehydrogenase: IMCC21906_02214; pyruvate dehydrogenase E2 component (dihydrolipoyllysine-residue acetyltransferase): IMCC21906_02679. Alternatively: 2 Reduced ferredoxin + Acetyl-CoA + CO2 + 2 H+ <=> 2 Oxidized ferredoxin + Pyruvate + CoA (R01196, EC 1.2.7.11). Catalysed by 2-oxoglutarate/2-oxoacid ferredoxin oxidoreductase subunit alpha: IMCC21906_01459; 2-oxoglutarate/2-oxoacid ferredoxin oxidoreductase subunit beta: IMCC21906_01460.
4) Enzyme N6-(dihydrolipoyl)lysine <=> Enzyme N6-(lipoyl)lysine. Enzyme N6-(dihydrolipoyl)lysine + NAD+ <=> Enzyme N6-(lipoyl)lysine + NADH + H+ (R07618, EC 1.8.1.4). Catalysed by dihydrolipoyl dehydrogenase: IMCC21906_02214.

## Glycolysis (Embden-Meyerhof pathway), glucose => pyruvate (module M00001, partly present)
1) alpha-D-Glucose => alpha-D-Glucose 6-phosphate. ATP + alpha-D-Glucose <=> ADP + alpha-D-Glucose 6-phosphate (R01786, EC 2.7.1.2). Catalysed by glucokinase: IMCC21906_03036.
2) alpha-D-Glucose 6-phosphate <=> D-Fructose 6-phosphate (R13199, EC 5.3.1.9). Catalysed by glucose-6-phosphate isomerase: IMCC21906_00952.
3) D-Fructose 6-phosphate => D-Fructose 1,6-bisphosphate. Reaction R00756 or R05805. No gene is listed for this step.
4) D-Fructose 1,6-bisphosphate <=> Glycerone phosphate + D-Glyceraldehyde 3-phosphate. Reaction R01068 (IMCC21906_00768), as in step 7 of module M00003.
5) Glycerone phosphate <=> D-Glyceraldehyde 3-phosphate. Reaction R01015 (IMCC21906_03126), as in step 6 of module M00003.
6) D-Glyceraldehyde 3-phosphate <=> 3-Phospho-D-glyceroyl phosphate. Reaction R01061 (IMCC21906_02055), as in step 5 of module M00003.
7) 3-Phospho-D-glyceroyl phosphate <=> 3-Phospho-D-glycerate. Reaction R01512 (IMCC21906_00767), as in step 4 of module M00003.
8) 3-Phospho-D-glycerate <=> 2-Phospho-D-glycerate. Reaction R01518 (IMCC21906_00824), as in step 3 of module M00003.
9) 2-Phospho-D-glycerate <=> Phosphoenolpyruvate. Reaction R00658 (IMCC21906_01894), as in step 2 of module M00003.
10) Phosphoenolpyruvate => Pyruvate. ATP + Pyruvate <=> ADP + Phosphoenolpyruvate (R00200, EC 2.7.1.40). Catalysed by pyruvate kinase: IMCC21906_02673.

## Further reactions
beta-D-Glucose => beta-D-Glucose 6-phosphate. ATP + beta-D-Glucose <=> ADP + beta-D-Glucose 6-phosphate (R01600, EC 2.7.1.2). Catalysed by glucokinase: IMCC21906_03036.
alpha-D-Glucose 6-phosphate <=> beta-D-Glucose 6-phosphate (R02739, EC 5.1.3.15, 5.3.1.9). Catalysed by glucose-6-phosphate 1-epimerase: IMCC21906_01273; glucose-6-phosphate isomerase: IMCC21906_00952.
alpha-D-Glucose 6-phosphate <=> beta-D-Fructose 6-phosphate (R02740, EC 5.3.1.9). Catalysed by glucose-6-phosphate isomerase: IMCC21906_00952.
Pyruvate <=> Phosphoenolpyruvate. ATP + Pyruvate + H2O <=> AMP + Phosphoenolpyruvate + Orthophosphate (R00199, EC 2.7.9.2). Catalysed by pyruvate, water dikinase: IMCC21906_01986.
Acetate => Acetyl-CoA. ATP + Acetate + CoA <=> AMP + Diphosphate + Acetyl-CoA (R00235, EC 6.2.1.1). Catalysed by acetyl-CoA synthetase: IMCC21906_00859.
Acetaldehyde <=> Acetate. Acetaldehyde + NAD+ + H2O <=> Acetate + NADH + H+ (R00710, EC 1.2.1.3). Catalysed by aldehyde dehydrogenase (NAD+): IMCC21906_02563.
Ethanol <=> Acetaldehyde. Ethanol + NADP+ <=> Acetaldehyde + NADPH + H+ (R00746, EC 1.1.1.2). Catalysed by alcohol dehydrogenase (NADP+): IMCC21906_00204.
Ethanol <=> Acetaldehyde. Ethanol + NAD+ <=> Acetaldehyde + NADH + H+ (R00754, EC 1.1.1.1). Catalysed by S-(hydroxymethyl)glutathione dehydrogenase / alcohol dehydrogenase: IMCC21906_01885.
D-Glucose 1-phosphate <=> alpha-D-Glucose 6-phosphate (R00959, EC 5.4.2.2). Catalysed by phosphomannomutase / phosphoglucomutase: IMCC21906_00289.

## Compounds on the reference map, across all species
Pyruvate; Acetyl-CoA; D-Glucose; Acetate; Oxaloacetate; Thiamin diphosphate; Phosphoenolpyruvate; Acetaldehyde; D-Fructose 6-phosphate; D-Glucose 1-phosphate; Glycerone phosphate; D-Glyceraldehyde 3-phosphate; (S)-Lactate; 3-Phospho-D-glycerate; beta-D-Glucose; 3-Phospho-D-glyceroyl phosphate; alpha-D-Glucose; D-Fructose 1,6-bisphosphate; Ethanol; 2-Phospho-D-glycerate; alpha-D-Glucose 6-phosphate; 2,3-Bisphospho-D-glycerate; beta-D-Glucose 6-phosphate; Salicin; 2-(alpha-Hydroxyethyl)thiamine diphosphate; Arbutin; Arbutin 6-phosphate; Salicin 6-phosphate; Enzyme N6-(lipoyl)lysine; Enzyme N6-(dihydrolipoyl)lysine; [Dihydrolipoyllysine-residue acetyltransferase] S-acetyldihydrolipoyllysine

## Modules complete in this genome
Glycolysis, core module involving three-carbon compounds (M00002)
Gluconeogenesis, oxaloacetate => fructose-6P (M00003)
Pyruvate oxidation, pyruvate => acetyl-CoA (M00307)

## Related pathways
Citrate cycle (TCA cycle); Pentose phosphate pathway; Starch and sucrose metabolism; Pyruvate metabolism; Propanoate metabolism; Carbon fixation by Calvin cycle
